Organism: Oryza sativa ssp. japonica
Source: MapMan bin assignment (PLAZA 5.0)

Genes assigned to this bin (2):
- LOC4340268 (uncharacterized LOC4340268)
- LOC4350497 (uncharacterized LOC4350497)

MapMan bin: RNA biosynthesis > RNA polymerase II-dependent transcription > transcription initiation > TFIIh basal transcription factor complex > CAK kinase module > scaffolding component TFB3
Identifier: 15.3.3.5.2.3
Parent bin: RNA biosynthesis > RNA polymerase II-dependent transcription > transcription initiation > TFIIh basal transcription factor complex > CAK kinase module
